# Carbon fixation in photosynthetic organisms - Vagococcus intermedius
KEGG pathway vie00710
Organism: Vagococcus intermedius (Prokaryotes > Bacteria > Bacilli > Vagococcus)
Derived from the reference map by orthology, which does not show that the pathway is active here.
Class: Metabolism > Energy metabolism

[Reductive pentose phosphate cycle (Calvin cycle) (module M00165, partly present)]
(1) CO2 + D-Ribulose 1,5-bisphosphate => 3-Phospho-D-glycerate. Reaction R00024. No gene is listed for this step.
(2) 3-Phospho-D-glycerate => 3-Phospho-D-glyceroyl phosphate. ATP + 3-Phospho-D-glycerate <=> ADP + 3-Phospho-D-glyceroyl phosphate (R01512, EC 2.7.2.3). Catalysed by phosphoglycerate kinase: OL234_03990.
(3) 3-Phospho-D-glyceroyl phosphate => D-Glyceraldehyde 3-phosphate. D-Glyceraldehyde 3-phosphate + Orthophosphate + NAD+ <=> 3-Phospho-D-glyceroyl phosphate + NADH + H+ (R01061, EC 1.2.1.12). Catalysed by glyceraldehyde 3-phosphate dehydrogenase (phosphorylating): gap (OL234_03985).
(4) D-Glyceraldehyde 3-phosphate <=> Glycerone phosphate (R01015, EC 5.3.1.1). Catalysed by triosephosphate isomerase (TIM): tpiA (OL234_03995).
(5) D-Glyceraldehyde 3-phosphate + Glycerone phosphate => D-Fructose 1,6-bisphosphate. D-Fructose 1,6-bisphosphate <=> Glycerone phosphate + D-Glyceraldehyde 3-phosphate (R01068, EC 4.1.2.13). Catalysed by fructose-bisphosphate aldolase, class I: OL234_05660; fructose-bisphosphate aldolase, class II: OL234_07875.
(6) D-Fructose 1,6-bisphosphate => D-Fructose 6-phosphate. D-Fructose 1,6-bisphosphate + H2O <=> D-Fructose 6-phosphate + Orthophosphate (R00762, EC 3.1.3.11). Catalysed by fructose-1,6-bisphosphatase III: OL234_04955.
(7) D-Fructose 6-phosphate + D-Glyceraldehyde 3-phosphate <=> D-Erythrose 4-phosphate + D-Xylulose 5-phosphate (R01067, EC 2.2.1.1). Catalysed by transketolase: tkt (OL234_04285), tkt (OL234_08900).
(8) D-Erythrose 4-phosphate + Glycerone phosphate => Sedoheptulose 1,7-bisphosphate. Sedoheptulose 1,7-bisphosphate <=> Glycerone phosphate + D-Erythrose 4-phosphate (R01829, EC 4.1.2.13). Catalysed by fructose-bisphosphate aldolase, class I: OL234_05660; fructose-bisphosphate aldolase, class II: OL234_07875.
(9) From the product of step 7: D-Erythrose 4-phosphate + D-Fructose 6-phosphate => Sedoheptulose 7-phosphate + D-Glyceraldehyde 3-phosphate. Sedoheptulose 7-phosphate + D-Glyceraldehyde 3-phosphate <=> D-Erythrose 4-phosphate + D-Fructose 6-phosphate (R08575, EC 2.2.1.2). Catalysed by transaldolase: OL234_03670.
(10) From the product of step 8: Sedoheptulose 1,7-bisphosphate => Sedoheptulose 7-phosphate. Reaction R01845. No gene is listed for this step.
(11) Sedoheptulose 7-phosphate + D-Glyceraldehyde 3-phosphate <=> D-Ribose 5-phosphate + D-Xylulose 5-phosphate (R01641, EC 2.2.1.1). Catalysed by transketolase: tkt.
(12) D-Ribose 5-phosphate <=> D-Ribulose 5-phosphate (R01056, EC 5.3.1.6). Catalysed by ribose 5-phosphate isomerase A: rpiA (OL234_00185).
(13) From the product of step 11: D-Xylulose 5-phosphate => D-Ribulose 5-phosphate. D-Ribulose 5-phosphate <=> D-Xylulose 5-phosphate (R01529, EC 5.1.3.1). Catalysed by ribulose-phosphate 3-epimerase: rpe (OL234_09415).
(14) D-Ribulose 5-phosphate => D-Ribulose 1,5-bisphosphate. Reaction R01523. No gene is listed for this step.

[Further reactions]
  Pyruvate => Phosphoenolpyruvate. ATP + Pyruvate + Orthophosphate <=> AMP + Phosphoenolpyruvate + Diphosphate (R00206, EC 2.7.9.1). Catalysed by pyruvate, orthophosphate dikinase: ppdK (OL234_08115).
